# Photosynthesis > photophosphorylation > photosystem I > PS-I complex > component PsaK

Organism: Oryza sativa ssp. japonica
Source: MapMan bin assignment (PLAZA 5.0)

Genes assigned to this bin (1):
- LOC4342404 (photosystem I reaction center subunit psaK, chloroplastic)

Identifier: 1.1.4.2.11
Parent bin: Photosynthesis > photophosphorylation > photosystem I > PS-I complex
